MapMan bin: DNA damage response > base excision repair (BER) > apurinic/apyrimidinic (AP) endonuclease activities > AP-endonuclease (ARP)
Species: Anthoceros agrestis
Database: MapMan bin assignment (PLAZA 5.0)
Identifier: 14.5.10.3
Parent bin: DNA damage response > base excision repair (BER) > apurinic/apyrimidinic (AP) endonuclease activities

Genes assigned to this bin (1):
- AagrBONN_evm.TU.Sc2ySwM_369.93
